2-deoxy-D-ribose 1-phosphate degradation in Amphilophus citrinellus

Class: Carbohydrate degradation. Proteins placed by automatic annotation (unreviewed entries).

Sub-pathway: D-glyceraldehyde 3-phosphate and acetaldehyde from 2-deoxy-alpha-D-ribose 1-phosphate
Step 2 of 2: deoxyribose-phosphate aldolase (EC 4.1.2.4). Genes: ENSACIG00000007285.1 (A0A3Q0RAX1)
  2-deoxy-D-ribose 5-phosphate = D-glyceraldehyde 3-phosphate + acetaldehyde [RHEA:12821]
